(R)-pantothenate biosynthesis in Thauera propionica

Class: Cofactor biosynthesis. Proteins placed by automatic annotation (unreviewed entries).

Sub-pathway: (R)-pantoate from 3-methyl-2-oxobutanoate
Step 1 of 2: 3-methyl-2-oxobutanoate hydroxymethyltransferase (EC 2.1.2.11). Genes: panB (CGK74_09945, A0A235EYP9)
  (6R)-5,10-methylene-5,6,7,8-tetrahydrofolate + 3-methyl-2-oxobutanoate + H2O = 2-dehydropantoate + (6S)-5,6,7,8-tetrahydrofolate [RHEA:11824]
Step 2 of 2: 2-dehydropantoate 2-reductase (EC 1.1.1.169). Genes: CGK74_10275 (A0A235EY42)
  (R)-pantoate + NADP(+) = 2-dehydropantoate + NADPH + H(+) [RHEA:16233]

Sub-pathway: (R)-pantothenate from (R)-pantoate and beta-alanine
Step 1 of 1: pantoate--beta-alanine ligase (AMP-forming) (EC 6.3.2.1). Genes: panC (CGK74_09950, A0A235EY09)
  (R)-pantoate + beta-alanine + ATP = (R)-pantothenate + AMP + diphosphate + H(+) [RHEA:10912]
